cytokinins 7-N-glucoside biosynthesis

Organism: Vitis vinifera
Source: GrapeCyc enzyme list, placed on PMN pathways by enzyme name (computationally predicted pathway/genome database)

Steps:
1. UDP-α-D-glucose + trans-zeatin-O-glucoside => H+ + trans-zeatin-O-glucoside-7-N-glucoside + UDP (EC 2.4.1; RXN-4736)
   enzyme: trans-zeatin-O-glucoside UDP glycosyltransferase, encoded by Vitvi13g00398, Vitvi13g04126, Vitvi13g04127
2. UDP-α-D-glucose + cis-zeatin => H+ + cis-zeatin-7-N-glucoside + UDP (EC 2.4.1; RXN-4733)
   enzyme: UDP-glucose:cis-zeatin 7-N-glucosyltransferase, encoded by Vitvi13g00398, Vitvi13g04126, Vitvi13g04127
3. UDP-α-D-glucose + kinetin => H+ + kinetin-7-N-glucoside + UDP (EC 2.4.1; RXN-4731)
   enzyme: UDP-glucose:kinetin 7-N-glucosyltransferase, encoded by Vitvi13g00398, Vitvi13g04126, Vitvi13g04127
4. UDP-α-D-glucose + benzyladenine => H+ + benzyladenine-7-N-glucoside + UDP (EC 2.4.1; RXN-4729)
   enzyme: UDP-glucose:benzyladenine 7-N-glucosyltransferase, encoded by Vitvi13g00398, Vitvi13g04126, Vitvi13g04127
5. UDP-α-D-glucose + N6-dimethylallyladenine => H+ + isopentenyladenine-7-N-glucoside + UDP (EC 2.4.1; RXN-4727)
   enzyme: UDP-glucose:isopentenyladenine 7-N-glucosyltransferase, encoded by Vitvi13g00398, Vitvi13g04126, Vitvi13g04127
6. UDP-α-D-glucose + dihydrozeatin => H+ + dihydrozeatin-7-N-glucose + UDP (EC 2.4.1; RXN-4724)
   no enzyme is linked to this step in the database
7. UDP-α-D-glucose + trans-zeatin => H+ + trans-zeatin-7-N-glucoside + UDP (EC 2.4.1; RXN-4721)
   enzyme: UDP-glucose:trans-zeatin 7-N-glucosyltransferase, encoded by Vitvi13g00398, Vitvi13g04126, Vitvi13g04127

Genes (3): Vitvi13g00398, Vitvi13g04126, Vitvi13g04127

Identifier: PWY-2881
Synonyms: cytokinins conjugates biosynthesis
Pathway class: Cytokinin Biosynthesis; Metabolic Clusters
Evidence in the reference record: experimental
References: PMID 1534621, 15342621

Summary (from the reference record of this pathway):
Several types of cytokinins conjugation exist which render cytokinins inactive. When plants are subjected to high levels of cytokinin application, the major conjugate that forms is the 7-N-glucoside [PMID 15342621]. In contrast to the O-glucosides, the 7-N- and 9-N-glucosides are resistant to glucosidases [PMID 8235622], and this feature, together with their accimilation in the plant, has led to the suggestion that N-glucosylation is involved in detoxification [PMID 15342621].
